Citric Acid Cycle in Desulfurivibrio alkaliphilus AHT 2
Subsystem of EMBL GEMs Desulfurivibrio alkaliphilus AHT 2, a genome-scale metabolic model of Desulfurivibrio alkaliphilus AHT 2. It holds 8 reactions and 9 genes.
The model file names no subsystems; reactions are grouped by the subsystem or pathway that their identifiers have in BiGG, VMH, KEGG or MetaCyc, so a group may be only a fragment of its pathway.

reaction | equation | compartment | EC | gene rule | PMID
Fumarase | Fumarate + H2O <=> L-Malate | cytosol | 4.2.1.2 | WP_013163426.1 and WP_013163427.1 | -
Malate dehydrogenase | L-Malate + NAD+ <=> H+ + NADH + Oxaloacetate | cytosol | 1.1.1.37 | WP_013163174.1 | -
Citrate synthase | Acetyl-CoA + H2O + Oxaloacetate => Citrate + CoA + H+ | cytosol | 2.3.3.3 | WP_013163875.1 | -
Aconitase (half-reaction A, Citrate hydro-lyase) | Citrate <=> Cis-Aconitate + H2O | cytosol | 4.2.1.3 | WP_013163931.1 | -
Aconitase (half-reaction B, Isocitrate hydro-lyase) | Cis-Aconitate + H2O <=> Isocitrate | cytosol | 4.2.1.3 | WP_013163931.1 | -
Isocitrate dehydrogenase (NADP) | Isocitrate + NADP+ <=> 2-Oxoglutarate + CO2 + NADPH | cytosol | 1.1.1.42 | WP_013163462.1 | -
Ferredoxin oxidoreductase | 2-Oxoglutarate + CoA + Ferredoxin (oxidized form 4:2) => CO2 + H+ + Succinyl-CoA + Ferredoxin (reduced form 4:2) | cytosol | - | WP_013162443.1 and WP_013162444.1 | -
Succinate dehydrogenase | FADH2 + Fumarate => FAD + Succinate | cytosol | 1.3.5.1 | WP_013164607.1 | -

Genes: WP_013163931.1, WP_013163875.1, WP_013163426.1, WP_013163427.1, WP_013163462.1, WP_013163174.1, WP_013162443.1, WP_013162444.1, WP_013164607.1